Organism: Triticum dicoccoides
Source: MapMan bin assignment (PLAZA 5.0)

Genes assigned to this bin (1):
- TRIDC5AG077170

MapMan bin: Coenzyme metabolism > chlorophyll metabolism > chlorophyll homeostasis > regulatory factor (BCM)
Identifier: 7.13.3.1
Parent bin: Coenzyme metabolism > chlorophyll metabolism > chlorophyll homeostasis
